Organism: Qipengyuania nanhaisediminis. Proteins placed by automatic annotation (unreviewed entries).

Sub-pathway: D-glyceraldehyde 3-phosphate and glycerone phosphate from D-glucose
Step 2 of 4: glucose-6-phosphate isomerase (EC 5.3.1.9). Genes: pgi (SAMN04488060_2651, A0A1I5PUN5)
  alpha-D-glucose 6-phosphate = beta-D-fructose 6-phosphate [RHEA:11816]

Sub-pathway: D-glyceraldehyde 3-phosphate from glycerone phosphate
Step 1 of 1: triose-phosphate isomerase (EC 5.3.1.1). Genes: tpiA (SAMN04488060_1429, A0A1I5MKR9)
  D-glyceraldehyde 3-phosphate = dihydroxyacetone phosphate [RHEA:18585]

Sub-pathway: pyruvate from D-glyceraldehyde 3-phosphate
Step 2 of 5: phosphoglycerate kinase (EC 2.7.2.3). Genes: pgk (SAMN04488060_1728, A0A1I5N1G1)
  (2R)-3-phosphoglycerate + ATP = (2R)-3-phospho-glyceroyl phosphate + ADP [RHEA:14801]
Step 3 of 5: phosphoglycerate mutase (2,3-diphosphoglycerate-dependent) (EC 5.4.2.11); phosphoglycerate mutase (2,3-diphosphoglycerate-independent) (EC 5.4.2.12). Genes: gpmA (SAMN04488060_0632, A0A1I5KZV3)
  (2R)-2-phosphoglycerate = (2R)-3-phosphoglycerate [RHEA:15901]
Step 4 of 5: phosphopyruvate hydratase (EC 4.2.1.11). Genes: eno (SAMN04488060_2727, A0A1I5Q358)
  (2R)-2-phosphoglycerate = phosphoenolpyruvate + H2O [RHEA:10164]
Step 5 of 5: pyruvate kinase (EC 2.7.1.40). Genes: SAMN04488060_0810 (A0A1I5L966)
  pyruvate + ATP = phosphoenolpyruvate + ADP + H(+) [RHEA:18157]

Not placed at a step:
Other members. Genes: SAMN04488060_1726 (A0A1I5N1K9)

Pathway: glycolysis (carbohydrate degradation) in Qipengyuania nanhaisediminis.
